Organism: Cucumis sativus L.
Source: MapMan bin assignment (PLAZA 5.0)

Genes assigned to this bin (2):
- CsaV3_4G017320
- CsaV3_3G042560

MapMan bin: Cell cycle organisation > cell cycle control > cyclin-dependent regulation > cyclin-dependent protein kinase complex > catalytic component CDKC
Identifier: 13.1.1.2.3
Parent bin: Cell cycle organisation > cell cycle control > cyclin-dependent regulation > cyclin-dependent protein kinase complex
